# Protein homeostasis > protein quality control > Hsp90 chaperone system > Hsp90-co-chaperone (P23)

Organism: Sorghum bicolor
Source: MapMan bin assignment (PLAZA 5.0)

Genes assigned to this bin (3):
- LOC8057217 (uncharacterized protein At3g03773)
- LOC8071019 (uncharacterized protein OsI_027940)
- LOC8080752 (uncharacterized protein OsI_027940)

Identifier: 19.1.6.2
Parent bin: Protein homeostasis > protein quality control > Hsp90 chaperone system
